Organism: Oryza sativa ssp. indica
Source: MapMan bin assignment (PLAZA 5.0)

Genes assigned to this bin (2):
- OsR498G0100654200.01
- OsR498G0305852100.01

MapMan bin: Protein translocation > mitochondrion > outer mitochondrion membrane TOM translocation system > component Tom40
Identifier: 23.2.1.6
Parent bin: Protein translocation > mitochondrion > outer mitochondrion membrane TOM translocation system
